1-deoxy-D-xylulose 5-phosphate biosynthesis in Paraburkholderia rhizosphaerae

Class: Metabolic intermediate biosynthesis. Proteins placed by automatic annotation (unreviewed entries).

Sub-pathway: 1-deoxy-D-xylulose 5-phosphate from D-glyceraldehyde 3-phosphate and pyruvate
Step 1 of 1: 1-deoxy-D-xylulose-5-phosphate synthase (EC 2.2.1.7). Genes: dxs (BX592_10262, A0A4R8M071)
  D-glyceraldehyde 3-phosphate + pyruvate + H(+) = 1-deoxy-D-xylulose 5-phosphate + CO2 [RHEA:12605]
